AGORA2 Dorea formicigenerans ERR1203975: Fatty acid synthesis
Organism: Dorea formicigenerans ERR1203975
113 reactions and 11 genes.

reaction | equation | compartment | EC | gene rule | PMID
FACOAL140i: Fatty-Acid- Coenzyme A Ligase (Tetradecanoate) | ATP + CoA + tetradecanoate (n-C14:0) -> AMP + Diphosphate + Tetradecanoyl-CoA (n-C14:0CoA) | cytosol | 6.2.1.3 | ERR1203975.contigs.RAST.CDS.2197 or ERR1203975.contigs.RAST.CDS.1686 or ERR1203975.contigs.RAST.CDS.2198 or ERR1203975.contigs.RAST.CDS.2824 or ERR1203975.contigs.RAST.CDS.2200 | -
FACOAL160i: C160 Fatty Acid Activation | ATP + CoA + Hexadecanoate (n-C16:0) -> AMP + Palmitoyl-CoA (n-C16:0CoA) + Diphosphate | cytosol | 6.2.1.3 | ERR1203975.contigs.RAST.CDS.2200 or ERR1203975.contigs.RAST.CDS.2824 or ERR1203975.contigs.RAST.CDS.2197 or ERR1203975.contigs.RAST.CDS.1686 or ERR1203975.contigs.RAST.CDS.2198 | -
FACOAL161: Fatty-Acid- Coenzyme A Ligase (Hexadecenoate) | ATP + CoA + Hexadecenoate (n-C16:1) <-> AMP + Hexadecenoyl-CoA (n-C16:1CoA) + Diphosphate | cytosol | - | ERR1203975.contigs.RAST.CDS.2197 or ERR1203975.contigs.RAST.CDS.1686 or ERR1203975.contigs.RAST.CDS.2198 or ERR1203975.contigs.RAST.CDS.2200 or ERR1203975.contigs.RAST.CDS.2824 | -
FACOAL180i: C180 Fatty Acid Activation | ATP + CoA + octadecanoate (n-C18:0) -> AMP + Diphosphate + Stearoyl-CoA (n-C18:0CoA) | cytosol | 6.2.1.3 | ERR1203975.contigs.RAST.CDS.2197 or ERR1203975.contigs.RAST.CDS.1686 or ERR1203975.contigs.RAST.CDS.2198 or ERR1203975.contigs.RAST.CDS.2824 or ERR1203975.contigs.RAST.CDS.2200 | -
FACOAL181i: C181 Fatty Acid Activation | ATP + CoA + octadecenoate (n-C18:1) -> AMP + Octadecenoyl-CoA (n-C18:1CoA) + Diphosphate | cytosol | 6.2.1.3 | ERR1203975.contigs.RAST.CDS.2200 or ERR1203975.contigs.RAST.CDS.2824 or ERR1203975.contigs.RAST.CDS.2197 or ERR1203975.contigs.RAST.CDS.1686 or ERR1203975.contigs.RAST.CDS.2198 | -
FACOALAI15: fatty-acid--CoA ligase (ANTEISO15) | ATP + CoA + Fatty acid (Anteiso-C15:0) <-> fa4coa,Anteiso-C15:0 CoA Anteisopentadecanoyl-CoA + AMP + Diphosphate | cytosol | 6.2.1.3 | ERR1203975.contigs.RAST.CDS.2197 or ERR1203975.contigs.RAST.CDS.2198 or ERR1203975.contigs.RAST.CDS.1686 or ERR1203975.contigs.RAST.CDS.2200 or ERR1203975.contigs.RAST.CDS.2824 | -
FACOALAI17: fatty-acid--CoA ligase (ANTEISO17) | ATP + CoA + Fatty acid (Anteiso-C17:0) <-> fa12coa,Anteiso-C17:0 CoA Anteisoheptadecanoyl-CoA + AMP + Diphosphate | cytosol | 6.2.1.3 | ERR1203975.contigs.RAST.CDS.2824 or ERR1203975.contigs.RAST.CDS.2200 or ERR1203975.contigs.RAST.CDS.2197 or ERR1203975.contigs.RAST.CDS.1686 or ERR1203975.contigs.RAST.CDS.2198 | -
FACOALI14: fatty-acid--CoA ligase (ISO14) | ATP + CoA + Fatty acid (Iso-C14:0) <-> AMP + fa1coa,Iso-C14:0 CoA Isotetradecanoyl-CoA + Diphosphate | cytosol | 6.2.1.3 | ERR1203975.contigs.RAST.CDS.2198 or ERR1203975.contigs.RAST.CDS.1686 or ERR1203975.contigs.RAST.CDS.2197 or ERR1203975.contigs.RAST.CDS.2824 or ERR1203975.contigs.RAST.CDS.2200 | -
FACOALI15: fatty-acid--CoA ligase (ISO15) | ATP + CoA + Fatty acid (Iso-C15:0) <-> AMP + fa3coa,Iso-C15:0 CoA Isopentadecanoyl-CoA + Diphosphate | cytosol | 6.2.1.3 | ERR1203975.contigs.RAST.CDS.2824 or ERR1203975.contigs.RAST.CDS.2200 or ERR1203975.contigs.RAST.CDS.2198 or ERR1203975.contigs.RAST.CDS.1686 or ERR1203975.contigs.RAST.CDS.2197 | -
FACOALI16: fatty-acid--CoA ligase (ISO16) | ATP + CoA + Fatty acid (iso-C16:0) <-> AMP + fa6coa,Iso-C16:0 CoA Isohexadecanoyl-CoA + Diphosphate | cytosol | 6.2.1.3 | ERR1203975.contigs.RAST.CDS.2200 or ERR1203975.contigs.RAST.CDS.2824 or ERR1203975.contigs.RAST.CDS.2198 or ERR1203975.contigs.RAST.CDS.1686 or ERR1203975.contigs.RAST.CDS.2197 | -
FACOALI17: fatty-acid--CoA ligase (ISO17) | ATP + CoA + Fatty acid (Iso-C17:0) <-> AMP + fa11coa, Iso-C17:0 CoA Isoheptadecanoyl-CoA + Diphosphate | cytosol | 6.2.1.3 | ERR1203975.contigs.RAST.CDS.2197 or ERR1203975.contigs.RAST.CDS.1686 or ERR1203975.contigs.RAST.CDS.2198 or ERR1203975.contigs.RAST.CDS.2200 or ERR1203975.contigs.RAST.CDS.2824 | -
HACD1: 3-hydroxyacyl-CoA dehydrogenase (acetoacetyl-CoA) | Acetoacetyl-CoA + H+ + NADH <-> (S)-3-hydroxybutanoyl-CoA(4-) + NAD+ | cytosol | 1.1.1.35 | ERR1203975.contigs.RAST.CDS.1812 and unknown gene | -
HACD2: 3-hydroxyacyl-CoA dehydrogenase (3-oxohexanoyl-CoA) | 3-Oxohexanoyl-CoA + H+ + NADH <-> (S)-3-Hydroxyhexanoyl-CoA + NAD+ | cytosol | 1.1.1.35 | unknown gene and ERR1203975.contigs.RAST.CDS.1812 | -
HACD3: 3-hydroxyacyl-CoA dehydrogenase (3-oxooctanoyl-CoA) | 3-Oxooctanoyl-CoA + H+ + NADH <-> (S)-3-Hydroxyoctanoyl-CoA + NAD+ | cytosol | 1.1.1.35 | ERR1203975.contigs.RAST.CDS.1812 and unknown gene | -
HACD4: 3-hydroxyacyl-CoA dehydrogenase (3-oxodecanoyl-CoA) | 3-Oxodecanoyl-CoA + H+ + NADH <-> (S)-3-Hydroxydecanoyl-CoA + NAD+ | cytosol | 1.1.1.35 | ERR1203975.contigs.RAST.CDS.1812 and unknown gene | -
HACD5: 3-hydroxyacyl-CoA dehydrogenase (3-oxododecanoyl-CoA) | 3-Oxododecanoyl-CoA + H+ + NADH <-> (S)-3-Hydroxydodecanoyl-CoA + NAD+ | cytosol | 1.1.1.35 | ERR1203975.contigs.RAST.CDS.1812 and unknown gene | -
HACD6: 3-hydroxyacyl-CoA dehydrogenase (3-oxotetradecanoyl-CoA) | 3-Oxotetradecanoyl-CoA + H+ + NADH <-> (S)-3-Hydroxytetradecanoyl-CoA + NAD+ | cytosol | 1.1.1.35 | unknown gene and ERR1203975.contigs.RAST.CDS.1812 | -
HACD7: 3-hydroxyacyl-CoA dehydrogenase (3-oxohexadecanoyl-CoA) | 3-oxopalmitoyl-CoA(4-) + H+ + NADH <-> (S)-3-Hydroxyhexadecanoyl-CoA + NAD+ | cytosol | 1.1.1.35 | unknown gene and ERR1203975.contigs.RAST.CDS.1812 | -
HACD9: 3-hydroxyacyl-CoA dehydrogenase (2-Methylacetoacetyl-CoA) | (2S,3S)-3-hydroxy-2-methylbutanoyl-CoA(4-) + NAD+ <-> 2-methylacetoacetyl-CoA(4-) + H+ + NADH | cytosol | 1.1.1.35 | ERR1203975.contigs.RAST.CDS.1812 and unknown gene | -
HADPCOADH3: 3-hydroxyadipyl-CoA dehydrogenase (NADH) | (3S)-3-Hydroxyadipyl-CoA + NAD+ -> H+ + NADH + 3-Oxoadipyl-CoA | cytosol | 1.1.1.35 | ERR1203975.contigs.RAST.CDS.1812 and unknown gene | -
3HAD100: 3-hydroxyacyl-[acyl-carrier-protein] dehydratase (n-C10:0) | (R)-3-Hydroxydecanoyl-[acyl-carrier protein] -> H2O + trans-Dec-2-enoyl-[acyl-carrier protein] | cytosol | 4.2.1.59 | - | -
EAR100x: enoyl-[acyl-carrier-protein] reductase (NADH) (n-C10:0) | H+ + NADH + trans-Dec-2-enoyl-[acyl-carrier protein] -> Decanoyl-ACP (n-C10:0ACP) + NAD+ | cytosol | 1.3.1.9 | - | -
3OAS120: 3-oxoacyl-[acyl-carrier-protein] synthase (n-C12:0) | Decanoyl-ACP (n-C10:0ACP) + H+ + Malonyl-[acyl-carrier protein] -> 3-Oxododecanoyl-[acyl-carrier protein] + acyl carrier protein + CO2 | cytosol | 2.3.1.41 | ERR1203975.contigs.RAST.CDS.1278 and ERR1203975.contigs.RAST.CDS.1283 | -
3OAR120: 3-oxoacyl-[acyl-carrier-protein] reductase (n-C12:0) | 3-Oxododecanoyl-[acyl-carrier protein] + H+ + NADPH <-> (R)-3-Hydroxydodecanoyl-[acyl-carrier protein] + NADP+ | cytosol | 1.1.1.100 | ERR1203975.contigs.RAST.CDS.1504 or ERR1203975.contigs.RAST.CDS.1282 or ERR1203975.contigs.RAST.CDS.1505 | -
3HAD120: 3-hydroxyacyl-[acyl-carrier-protein] dehydratase (n-C12:0) | (R)-3-Hydroxydodecanoyl-[acyl-carrier protein] -> H2O + trans-Dodec-2-enoyl-[acyl-carrier protein] | cytosol | 4.2.1.59 | - | -
EAR120x: enoyl-[acyl-carrier-protein] reductase (NADH) (n-C12:0) | H+ + NADH + trans-Dodec-2-enoyl-[acyl-carrier protein] -> Dodecanoyl-ACP (n-C12:0ACP) + NAD+ | cytosol | 1.3.1.9 | - | -
3OAS140: 3-oxoacyl-[acyl-carrier-protein] synthase (n-C14:0) | Dodecanoyl-ACP (n-C12:0ACP) + H+ + Malonyl-[acyl-carrier protein] -> 3-Oxotetradecanoyl-[acyl-carrier protein] + acyl carrier protein + CO2 | cytosol | 2.3.1.41 | ERR1203975.contigs.RAST.CDS.1278 and ERR1203975.contigs.RAST.CDS.1283 | -
3OAR140: 3-oxoacyl-[acyl-carrier-protein] reductase (n-C14:0) | 3-Oxotetradecanoyl-[acyl-carrier protein] + H+ + NADPH <-> (R)-3-Hydroxytetradecanoyl-[acyl-carrier protein] + NADP+ | cytosol | 1.1.1.100 | ERR1203975.contigs.RAST.CDS.1505 or ERR1203975.contigs.RAST.CDS.1504 or ERR1203975.contigs.RAST.CDS.1282 | -
3HAD140: 3-hydroxyacyl-[acyl-carrier-protein] dehydratase (n-C14:0) | (R)-3-Hydroxytetradecanoyl-[acyl-carrier protein] -> H2O + trans-Tetradec-2-enoyl-[acyl-carrier protein] | cytosol | 4.2.1.59 | - | -
EAR140x: enoyl-[acyl-carrier-protein] reductase (NADH) (n-C14:0) | H+ + NADH + trans-Tetradec-2-enoyl-[acyl-carrier protein] -> Myristoyl-ACP (n-C14:0ACP) + NAD+ | cytosol | 1.3.1.9 | - | -
3OAS160: 3-oxoacyl-[acyl-carrier-protein] synthase (n-C16:0) | H+ + Malonyl-[acyl-carrier protein] + Myristoyl-ACP (n-C14:0ACP) -> 3-Oxohexadecanoyl-[acyl-carrier protein] + acyl carrier protein + CO2 | cytosol | 2.3.1.41 | ERR1203975.contigs.RAST.CDS.1278 and ERR1203975.contigs.RAST.CDS.1283 | -
3OAR160: 3-oxoacyl-[acyl-carrier-protein] reductase (n-C16:0) | 3-Oxohexadecanoyl-[acyl-carrier protein] + H+ + NADPH <-> R-3-hydroxypalmitoyl-[acyl-carrier protein] + NADP+ | cytosol | 1.1.1.100 | ERR1203975.contigs.RAST.CDS.1505 or ERR1203975.contigs.RAST.CDS.1282 or ERR1203975.contigs.RAST.CDS.1504 | -
3HAD160: 3-hydroxyacyl-[acyl-carrier-protein] dehydratase (n-C16:0) | R-3-hydroxypalmitoyl-[acyl-carrier protein] -> H2O + trans-Hexadec-2-enoyl-[acyl-carrier protein] | cytosol | 4.2.1.59 | - | -
EAR160x: enoyl-[acyl-carrier-protein] reductase (NADH) (n-C16:0) | H+ + NADH + trans-Hexadec-2-enoyl-[acyl-carrier protein] -> NAD+ + Palmitoyl-ACP (n-C16:0ACP) | cytosol | 1.3.1.9 | - | -
3OAS180: 3-oxoacyl-[acyl-carrier-protein] synthase (n-C18:0) | H+ + Malonyl-[acyl-carrier protein] + Palmitoyl-ACP (n-C16:0ACP) -> 3-Oxooctadecanoyl-[acyl-carrier protein] + acyl carrier protein + CO2 | cytosol | 2.3.1.41 | ERR1203975.contigs.RAST.CDS.1278 and ERR1203975.contigs.RAST.CDS.1283 | -
3OAR180: 3-oxoacyl-[acyl-carrier-protein] reductase (n-C18:0) | 3-Oxooctadecanoyl-[acyl-carrier protein] + H+ + NADPH <-> (R)-3-Hydroxyoctadecanoyl-[acyl-carrier protein] + NADP+ | cytosol | 1.1.1.100 | ERR1203975.contigs.RAST.CDS.1282 or ERR1203975.contigs.RAST.CDS.1504 or ERR1203975.contigs.RAST.CDS.1505 | -
3HAD180: 3-hydroxyacyl-[acyl-carrier-protein] dehydratase (n-C18:0) | (R)-3-Hydroxyoctadecanoyl-[acyl-carrier protein] -> H2O + trans-octadec-2-enoyl-[acyl-carrier protein] | cytosol | 4.2.1.59 | - | -
EAR180x: enoyl-[acyl-carrier-protein] reductase (NADH) (n-C18:0) | H+ + NADH + trans-octadec-2-enoyl-[acyl-carrier protein] -> NAD+ + Octadecanoyl-ACP (n-C18:0ACP) | cytosol | 1.3.1.9 | - | -
FAS140ACPrev: Fatty-acyl-ACP synthase (n-C14:0ACP), reversed | acyl carrier protein + CO2 + H2O + Myristoyl-ACP (n-C14:0ACP) + 2 NADP+ -> Dodecanoyl-ACP (n-C12:0ACP) + 3 H+ + Malonyl-[acyl-carrier protein] + 2 NADPH | cytosol | - | - | -
3OAS100: 3-oxoacyl-[acyl-carrier-protein] synthase (n-C10:0) | H+ + Malonyl-[acyl-carrier protein] + Octanoyl-ACP (n-C8:0ACP) -> 3-Oxodecanoyl-[acyl-carrier protein] + acyl carrier protein + CO2 | cytosol | 2.3.1.41 | ERR1203975.contigs.RAST.CDS.1283 and ERR1203975.contigs.RAST.CDS.1278 | -
3OAR100: 3-oxoacyl-[acyl-carrier-protein] reductase (n-C10:0) | 3-Oxodecanoyl-[acyl-carrier protein] + H+ + NADPH <-> (R)-3-Hydroxydecanoyl-[acyl-carrier protein] + NADP+ | cytosol | 1.1.1.100 | ERR1203975.contigs.RAST.CDS.1504 or ERR1203975.contigs.RAST.CDS.1282 or ERR1203975.contigs.RAST.CDS.1505 | -
3OAS10M11: 10-methyl-undecanoyl-ACPmalonyl-[acyl-carrier-protein] C-acyltransferase (decarboxylating) | 10-methyl-undecanoyl-ACP + H+ + Malonyl-[acyl-carrier protein] -> 12-methyl-3-oxo-tridecanoyl-ACP + acyl carrier protein + CO2 | cytosol | 2.3.1.41 | ERR1203975.contigs.RAST.CDS.1278 and ERR1203975.contigs.RAST.CDS.1283 | -
3OAR12M13: 12-methyl-3-oxo-tridecanoyl-ACPNADP+ oxidoreductase | 12-methyl-3-oxo-tridecanoyl-ACP + H+ + NADPH <-> 12-methyl-3-hydroxy-tridecanoyl-ACP + NADP+ | cytosol | 1.1.1.100 | ERR1203975.contigs.RAST.CDS.1504 or ERR1203975.contigs.RAST.CDS.1282 or ERR1203975.contigs.RAST.CDS.1505 | -
3OAS10M12: 10-methyl-dodecanoyl-ACPmalonyl-[acyl-carrier-protein] C-acyltransferase (decarboxylating) | 10-methyl-dodecanoyl-ACP + H+ + Malonyl-[acyl-carrier protein] -> 12-methyl-3-oxo-tetra-decanoyl-ACP + acyl carrier protein + CO2 | cytosol | 2.3.1.41 | ERR1203975.contigs.RAST.CDS.1283 and ERR1203975.contigs.RAST.CDS.1278 | -
3OAR12M14: 12-methyl-3-oxo-tetra-decanoyl-ACPNADP+ oxidoreductase | 12-methyl-3-oxo-tetra-decanoyl-ACP + H+ + NADPH <-> 12-methyl-3-hydroxy-tetra-decanoyl-ACP + NADP+ | cytosol | 1.1.1.100 | ERR1203975.contigs.RAST.CDS.1282 or ERR1203975.contigs.RAST.CDS.1504 or ERR1203975.contigs.RAST.CDS.1505 | -
3HAD12M14: 12-methyl-3-hydroxy-tetra-decanoyl-ACP hydro-lyase | 12-methyl-3-hydroxy-tetra-decanoyl-ACP -> 12-methyl-trans-tetra-dec-2-enoyl-ACP + H2O | cytosol | 4.2.1.59 | - | -
EAR12M14x: 12-methyl-trans-tetra-dec-2-enoyl-ACPNAD+ oxidoreductase (A-specific) | 12-methyl-trans-tetra-dec-2-enoyl-ACP + H+ + NADH -> 12-methyl-tetra-decanoyl-ACP + NAD+ | cytosol | 1.3.1.9 | - | -
3OAS12M14: 12-methyl-tetra-decanoyl-ACPmalonyl-[acyl-carrier-protein] C-acyltransferase (decarboxylating) | 12-methyl-tetra-decanoyl-ACP + H+ + Malonyl-[acyl-carrier protein] -> 14-methyl-3-oxo-hexa-decanoyl-ACP + acyl carrier protein + CO2 | cytosol | 2.3.1.41 | ERR1203975.contigs.RAST.CDS.1283 and ERR1203975.contigs.RAST.CDS.1278 | -
3OAR14M16: 14-methyl-3-oxo-hexa-decanoyl-ACPNADP+ oxidoreductase | 14-methyl-3-oxo-hexa-decanoyl-ACP + H+ + NADPH <-> 14-methyl-3-hydroxy-hexa-decanoyl-ACP + NADP+ | cytosol | 1.1.1.100 | ERR1203975.contigs.RAST.CDS.1282 or ERR1203975.contigs.RAST.CDS.1504 or ERR1203975.contigs.RAST.CDS.1505 | -
3HAD14M16: 14-methyl-3-hydroxy-hexa-decanoyl-ACP hydro-lyase | 14-methyl-3-hydroxy-hexa-decanoyl-ACP -> 14-methyl-trans-hexa-dec-2-enoyl-ACP + H2O | cytosol | 4.2.1.59 | - | -
EAR14M16: 14mtpalm2eACP[c][e]:nad[c]P+ oxidoreductase (A-specific) | 14-methyl-trans-hexa-dec-2-enoyl-ACP + H+ + NADPH -> 14-methyl-hexa-decanoyl-ACP + NADP+ | cytosol | 1.3.1.10 | - | -
3OAS11M12: 11-methyl-dodecanoyl-ACPmalonyl-[acyl-carrier-protein] C-acyltransferase (decarboxylating) | 11-methyl-dodecanoyl-ACP + H+ + Malonyl-[acyl-carrier protein] -> 13-methyl-3-oxo-tetra-decanoyl-ACP + acyl carrier protein + CO2 | cytosol | 2.3.1.41 | ERR1203975.contigs.RAST.CDS.1278 and ERR1203975.contigs.RAST.CDS.1283 | -
3OAR13M14: 13-methyl-3-oxo-tetra-decanoyl-ACPNADP+ oxidoreductase | 13-methyl-3-oxo-tetra-decanoyl-ACP + H+ + NADPH <-> 13-methyl-3-hydroxy-tetra-decanoyl-ACP + NADP+ | cytosol | 1.1.1.100 | ERR1203975.contigs.RAST.CDS.1505 or ERR1203975.contigs.RAST.CDS.1282 or ERR1203975.contigs.RAST.CDS.1504 | -
3HAD13M14: 13-methyl-3-hydroxy-tetra-decanoyl-ACP hydro-lyase | 13-methyl-3-hydroxy-tetra-decanoyl-ACP -> 13-methyl-trans-tetra-dec-2-enoyl-ACP + H2O | cytosol | 4.2.1.59 | - | -
EAR13M14x: 13-methyl-trans-tetra-dec-2-enoyl-ACPNAD+ oxidoreductase (A-specific) | 13-methyl-trans-tetra-dec-2-enoyl-ACP + H+ + NADH -> 13-methyl-tetra-decanoyl-ACP + NAD+ | cytosol | 1.3.1.9 | - | -
3OAS13M14: 13-methyl-tetra-decanoyl-ACPmalonyl-[acyl-carrier-protein] C-acyltransferase (decarboxylating) | 13-methyl-tetra-decanoyl-ACP + H+ + Malonyl-[acyl-carrier protein] -> 15-methyl-3-oxo-hexa-decanoyl-ACP + acyl carrier protein + CO2 | cytosol | 2.3.1.41 | ERR1203975.contigs.RAST.CDS.1283 and ERR1203975.contigs.RAST.CDS.1278 | -
3OAR15M16: 15-methyl-3-oxo-hexa-decanoyl-ACPNADP+ oxidoreductase | 15-methyl-3-oxo-hexa-decanoyl-ACP + H+ + NADPH <-> 15-methyl-3-hydroxy-hexa-decanoyl-ACP + NADP+ | cytosol | 1.1.1.100 | ERR1203975.contigs.RAST.CDS.1505 or ERR1203975.contigs.RAST.CDS.1282 or ERR1203975.contigs.RAST.CDS.1504 | -
3HAD15M16: 15-methyl-3-hydroxy-hexa-decanoyl-ACP hydro-lyase | 15-methyl-3-hydroxy-hexa-decanoyl-ACP -> 15-methyl-trans-hexa-dec-2-enoyl-ACP + H2O | cytosol | 4.2.1.59 | - | -
EAR15M16: 15mtpalm2eACP[c][e]:nad[c]P+ oxidoreductase (A-specific) | 15-methyl-trans-hexa-dec-2-enoyl-ACP + H+ + NADPH -> 15-methyl-hexa-decanoyl-ACP + NADP+ | cytosol | 1.3.1.10 | - | -
3OAS12M13: 12-methyl-tridecanoyl-ACPmalonyl-[acyl-carrier-protein] C-acyltransferase (decarboxylating) | 12-methyl-tridecanoyl-ACP + H+ + Malonyl-[acyl-carrier protein] -> 14-methyl-3-oxo-pentadecanoyl-ACP + acyl carrier protein + CO2 | cytosol | 2.3.1.41 | ERR1203975.contigs.RAST.CDS.1283 and ERR1203975.contigs.RAST.CDS.1278 | -
3OAR14M15: 14-methyl-3-oxo-pentadecanoyl-ACPNADP+ oxidoreductase | 14-methyl-3-oxo-pentadecanoyl-ACP + H+ + NADPH <-> 14-methyl-3-hydroxy-pentadecanoyl-ACP + NADP+ | cytosol | 1.1.1.100 | ERR1203975.contigs.RAST.CDS.1505 or ERR1203975.contigs.RAST.CDS.1504 or ERR1203975.contigs.RAST.CDS.1282 | -
3OAS2M3: 2-methylpropionyl-ACPmalonyl-[acyl-carrier-protein] C-acyltransferase (decarboxylating) | 2-methylpropionyl-ACP,isobutyryl-ACP + H+ + Malonyl-[acyl-carrier protein] -> 4-methyl-3-oxo-pentanoyl-ACP + acyl carrier protein + CO2 | cytosol | 2.3.1.41 | ERR1203975.contigs.RAST.CDS.1283 and ERR1203975.contigs.RAST.CDS.1278 | -
3OAR4M5: 4-methyl-3-oxo-pentanoyl-ACPNADP+ oxidoreductase | 4-methyl-3-oxo-pentanoyl-ACP + H+ + NADPH <-> 4-methyl-3-hydroxy-pentanoyl-ACP + NADP+ | cytosol | 1.1.1.100 | ERR1203975.contigs.RAST.CDS.1505 or ERR1203975.contigs.RAST.CDS.1504 or ERR1203975.contigs.RAST.CDS.1282 | -
3OAS3M4: 3-methylbutanoyl-ACPmalonyl-[acyl-carrier-protein] C-acyltransferase (decarboxylating) | 3-methylbutanoyl-ACP,isovaleryl-ACP + H+ + Malonyl-[acyl-carrier protein] -> 5-methyl-3-oxo-hexanoyl-ACP + acyl carrier protein + CO2 | cytosol | 2.3.1.41 | ERR1203975.contigs.RAST.CDS.1278 and ERR1203975.contigs.RAST.CDS.1283 | -
3OAR5M6: 5-methyl-3-oxo-hexanoyl-ACPNADP+ oxidoreductase | 5-methyl-3-oxo-hexanoyl-ACP + H+ + NADPH <-> 5-methyl-3-hydroxy-hexanoyl-ACP + NADP+ | cytosol | 1.1.1.100 | ERR1203975.contigs.RAST.CDS.1282 or ERR1203975.contigs.RAST.CDS.1504 or ERR1203975.contigs.RAST.CDS.1505 | -
3HAD5M6: 5-methyl-3-hydroxy-hexanoyl-ACP hydro-lyase | 5-methyl-3-hydroxy-hexanoyl-ACP -> 5-methyl-trans-hex-2-enoyl-ACP + H2O | cytosol | 4.2.1.59 | - | -
EAR5M6: 5mthex2eACP[c][e]:nad[c]P+ oxidoreductase (A-specific) | 5-methyl-trans-hex-2-enoyl-ACP + H+ + NADPH -> 5-methyl-hexanoyl-ACP + NADP+ | cytosol | 1.3.1.10 | - | -
3OAS5M6: 5-methyl-hexanoyl-ACPmalonyl-[acyl-carrier-protein] C-acyltransferase (decarboxylating) | 5-methyl-hexanoyl-ACP + H+ + Malonyl-[acyl-carrier protein] -> 7-methyl-3-oxo-octanoyl-ACP + acyl carrier protein + CO2 | cytosol | 2.3.1.41 | ERR1203975.contigs.RAST.CDS.1283 and ERR1203975.contigs.RAST.CDS.1278 | -
3OAR7M8: 7-methyl-3-oxo-octanoyl-ACPNADP+ oxidoreductase | 7-methyl-3-oxo-octanoyl-ACP + H+ + NADPH <-> 7-methyl-3-hydroxy-octanoyl-ACP + NADP+ | cytosol | 1.1.1.100 | ERR1203975.contigs.RAST.CDS.1505 or ERR1203975.contigs.RAST.CDS.1282 or ERR1203975.contigs.RAST.CDS.1504 | -
3HAD7M8: 7-methyl-3-hydroxy-octanoyl-ACP hydro-lyase | 7-methyl-3-hydroxy-octanoyl-ACP -> 7-methyl-trans-oct-2-enoyl-ACP + H2O | cytosol | 4.2.1.59 | - | -
EAR7M8: 7mtoct2eACP[c][e]:nad[c]P+ oxidoreductase (A-specific) | 7-methyl-trans-oct-2-enoyl-ACP + H+ + NADPH -> 7-methyl-octanoyl-ACP + NADP+ | cytosol | 1.3.1.10 | - | -
3OAS7M8: 7-methyl-octanoyl-ACPmalonyl-[acyl-carrier-protein] C-acyltransferase (decarboxylating) | 7-methyl-octanoyl-ACP + H+ + Malonyl-[acyl-carrier protein] -> 9-methyl-3-oxo-decanoyl-ACP + acyl carrier protein + CO2 | cytosol | 2.3.1.41 | ERR1203975.contigs.RAST.CDS.1278 and ERR1203975.contigs.RAST.CDS.1283 | -
3OAR9M10: 9-methyl-3-oxo-decanoyl-ACPNADP+ oxidoreductase | 9-methyl-3-oxo-decanoyl-ACP + H+ + NADPH <-> 9-methyl-3-hydroxy-decanoyl-ACP + NADP+ | cytosol | 1.1.1.100 | ERR1203975.contigs.RAST.CDS.1282 or ERR1203975.contigs.RAST.CDS.1504 or ERR1203975.contigs.RAST.CDS.1505 | -
3HAD9M10: 9-methyl-3-hydroxy-decanoyl-ACP hydro-lyase | 9-methyl-3-hydroxy-decanoyl-ACP -> 9-methyl-trans-dec-2-enoyl-ACP + H2O | cytosol | 4.2.1.59 | - | -
EAR9M10x: 9-methyl-trans-dec-2-enoyl-ACPNAD+ oxidoreductase (A-specific) | 9-methyl-trans-dec-2-enoyl-ACP + H+ + NADH -> 9-methyl-decanoyl-ACP + NAD+ | cytosol | 1.3.1.9 | - | -
3OAS9M10: 9-methyl-decanoyl-ACPmalonyl-[acyl-carrier-protein] C-acyltransferase (decarboxylating) | 9-methyl-decanoyl-ACP + H+ + Malonyl-[acyl-carrier protein] -> 11-methyl-3-oxo-dodecanoyl-ACP + acyl carrier protein + CO2 | cytosol | 2.3.1.41 | ERR1203975.contigs.RAST.CDS.1283 and ERR1203975.contigs.RAST.CDS.1278 | -
3OAR11M12: 11-methyl-3-oxo-dodecanoyl-ACPNADP+ oxidoreductase | 11-methyl-3-oxo-dodecanoyl-ACP + H+ + NADPH <-> 11-methyl-3-hydroxy-dodecanoyl-ACP + NADP+ | cytosol | 1.1.1.100 | ERR1203975.contigs.RAST.CDS.1505 or ERR1203975.contigs.RAST.CDS.1504 or ERR1203975.contigs.RAST.CDS.1282 | -
3HAD11M12: 11-methyl-3-hydroxy-dodecanoyl-ACP hydro-lyase | 11-methyl-3-hydroxy-dodecanoyl-ACP -> 11-methyl-trans-dodec-2-enoyl-ACP + H2O | cytosol | 4.2.1.59 | - | -
EAR11M12x: 11-methyl-trans-dodec-2-enoyl-ACPNAD+ oxidoreductase (A-specific) | 11-methyl-trans-dodec-2-enoyl-ACP + H+ + NADH -> 11-methyl-dodecanoyl-ACP + NAD+ | cytosol | 1.3.1.9 | - | -
3OAS4M3O6: 4-methyl-3-oxo-hexanoyl-ACPmalonyl-[acyl-carrier-protein] C-acyltransferase (decarboxylating) | 2-methylbutanoyl-ACP,2-methylbutyryl-ACP + H+ + Malonyl-[acyl-carrier protein] -> 4-methyl-3-oxo-hexanoyl-ACP + acyl carrier protein + CO2 | cytosol | 2.3.1.41 | ERR1203975.contigs.RAST.CDS.1283 and ERR1203975.contigs.RAST.CDS.1278 | -
3OAR4M6: 4-methyl-3-oxo-hexanoyl-ACPNADP+ oxidoreductase | 4-methyl-3-oxo-hexanoyl-ACP + H+ + NADPH <-> 4-methyl-3-hydroxy-hexanoyl-ACP + NADP+ | cytosol | 1.1.1.100 | ERR1203975.contigs.RAST.CDS.1505 or ERR1203975.contigs.RAST.CDS.1504 or ERR1203975.contigs.RAST.CDS.1282 | -
3HAD4M6: 4-methyl-3-hydroxy-hexanoyl-ACP hydro-lyase | 4-methyl-3-hydroxy-hexanoyl-ACP -> 4-methyl-trans-hex-2-enoyl-ACP + H2O | cytosol | 4.2.1.59 | - | -
EAR4M6: 4mthex2eACP[c][e]:nad[c]P+ oxidoreductase (A-specific) | 4-methyl-trans-hex-2-enoyl-ACP + H+ + NADPH -> 4-methyl-hexanoyl-ACP + NADP+ | cytosol | 1.3.1.10 | - | -
3OAS4M6: 4-methyl-hexanoyl-ACPmalonyl-[acyl-carrier-protein] C-acyltransferase (decarboxylating) | 4-methyl-hexanoyl-ACP + H+ + Malonyl-[acyl-carrier protein] -> 6-methyl-3-oxo-octanoyl-ACP + acyl carrier protein + CO2 | cytosol | 2.3.1.41 | ERR1203975.contigs.RAST.CDS.1283 and ERR1203975.contigs.RAST.CDS.1278 | -
3OAR6M8: 6-methyl-3-oxo-octanoyl-ACPNADP+ oxidoreductase | 6-methyl-3-oxo-octanoyl-ACP + H+ + NADPH <-> 6-methyl-3-hydroxy-octanoyl-ACP + NADP+ | cytosol | 1.1.1.100 | ERR1203975.contigs.RAST.CDS.1505 or ERR1203975.contigs.RAST.CDS.1282 or ERR1203975.contigs.RAST.CDS.1504 | -
3HAD6M8: 6-methyl-3-hydroxy-octanoyl-ACP hydro-lyase | 6-methyl-3-hydroxy-octanoyl-ACP -> 6-methyl-trans-oct-2-enoyl-ACP + H2O | cytosol | 4.2.1.59 | - | -
EAR6M8x: 6-methyl-trans-oct-2-enoyl-ACPNAD+ oxidoreductase (A-specific) | 6-methyl-trans-oct-2-enoyl-ACP + H+ + NADH -> 6-methyl-octanoyl-ACP + NAD+ | cytosol | 1.3.1.9 | - | -
3OAS6M8: 6-methyl-octanoyl-ACPmalonyl-[acyl-carrier-protein] C-acyltransferase (decarboxylating) | 6-methyl-octanoyl-ACP + H+ + Malonyl-[acyl-carrier protein] -> 8-methyl-3-oxo-decanoyl-ACP + acyl carrier protein + CO2 | cytosol | 2.3.1.41 | ERR1203975.contigs.RAST.CDS.1283 and ERR1203975.contigs.RAST.CDS.1278 | -
3OAR8M10: 8-methyl-3-oxo-decanoyl-ACPNADP+ oxidoreductase | 8-methyl-3-oxo-decanoyl-ACP + H+ + NADPH <-> 8-methyl-3-hydroxy-decanoyl-ACP + NADP+ | cytosol | 1.1.1.100 | ERR1203975.contigs.RAST.CDS.1505 or ERR1203975.contigs.RAST.CDS.1282 or ERR1203975.contigs.RAST.CDS.1504 | -
3HAD8M10: 8-methyl-3-hydroxy-decanoyl-ACP hydro-lyase | 8-methyl-3-hydroxy-decanoyl-ACP -> 8-methyl-trans-dec-2-enoyl-ACP + H2O | cytosol | 4.2.1.59 | - | -
EAR8M10x: 8-methyl-trans-dec-2-enoyl-ACPNAD+ oxidoreductase (A-specific) | 8-methyl-trans-dec-2-enoyl-ACP + H+ + NADH -> 8-methyl-decanoyl-ACP + NAD+ | cytosol | 1.3.1.9 | - | -
3OAS8M10: 8-methyl-decanoyl-ACPmalonyl-[acyl-carrier-protein] C-acyltransferase (decarboxylating) | 8-methyl-decanoyl-ACP + H+ + Malonyl-[acyl-carrier protein] -> 10-methyl-3-oxo-dodecanoyl-ACP + acyl carrier protein + CO2 | cytosol | 2.3.1.41 | ERR1203975.contigs.RAST.CDS.1278 and ERR1203975.contigs.RAST.CDS.1283 | -
3OAR10M12: 10-methyl-3-oxo-dodecanoyl-ACPNADP+ oxidoreductase | 10-methyl-3-oxo-dodecanoyl-ACP + H+ + NADPH <-> 10-methyl-3-hydroxy-dodecanoyl-ACP + NADP+ | cytosol | 1.1.1.100 | ERR1203975.contigs.RAST.CDS.1505 or ERR1203975.contigs.RAST.CDS.1504 or ERR1203975.contigs.RAST.CDS.1282 | -
3HAD10M12: 10-methyl-3-hydroxy-dodecanoyl-ACP hydro-lyase | 10-methyl-3-hydroxy-dodecanoyl-ACP -> 10-methyl-trans-dodec-2-enoyl-ACP + H2O | cytosol | 4.2.1.59 | - | -
EAR10M12: 10mtddec2eACP[c][e]:nad[c]P+ oxidoreductase (A-specific) | 10-methyl-trans-dodec-2-enoyl-ACP + H+ + NADPH -> 10-methyl-dodecanoyl-ACP + NADP+ | cytosol | 1.3.1.10 | - | -
3OAS4M5: 4-methyl-pentanoyl-ACPmalonyl-[acyl-carrier-protein] C-acyltransferase (decarboxylating) | 4-methyl-pentanoyl-ACP + H+ + Malonyl-[acyl-carrier protein] -> 6-methyl-3-oxo-heptanoyl-ACP + acyl carrier protein + CO2 | cytosol | 2.3.1.41 | ERR1203975.contigs.RAST.CDS.1278 and ERR1203975.contigs.RAST.CDS.1283 | -
3OAR6M7: 6-methyl-3-oxo-heptanoyl-ACPNADP+ oxidoreductase | 6-methyl-3-oxo-heptanoyl-ACP + H+ + NADPH <-> 6-methyl-3-hydroxy-heptanoyl-ACP + NADP+ | cytosol | 1.1.1.100 | ERR1203975.contigs.RAST.CDS.1505 or ERR1203975.contigs.RAST.CDS.1504 or ERR1203975.contigs.RAST.CDS.1282 | -
3OAS60: 3-oxoacyl-[acyl-carrier-protein] synthase (n-C6:0) | Butyryl-ACP (n-C4:0ACP) + H+ + Malonyl-[acyl-carrier protein] -> 3-Oxohexanoyl-[acyl-carrier protein] + acyl carrier protein + CO2 | cytosol | 2.3.1.41 | ERR1203975.contigs.RAST.CDS.1278 and ERR1203975.contigs.RAST.CDS.1283 | -
3OAR60: 3-oxoacyl-[acyl-carrier-protein] reductase (n-C6:0) | 3-Oxohexanoyl-[acyl-carrier protein] + H+ + NADPH <-> (R)-3-Hydroxyhexanoyl-[acyl-carrier protein] + NADP+ | cytosol | 1.1.1.100 | ERR1203975.contigs.RAST.CDS.1505 or ERR1203975.contigs.RAST.CDS.1282 or ERR1203975.contigs.RAST.CDS.1504 | -
3HAD60: 3-hydroxyacyl-[acyl-carrier-protein] dehydratase (n-C6:0) | (R)-3-Hydroxyhexanoyl-[acyl-carrier protein] -> H2O + trans-Hex-2-enoyl-[acyl-carrier protein] | cytosol | 4.2.1.59 | - | -
EAR60x: enoyl-[acyl-carrier-protein] reductase (NADH) (n-C6:0) | H+ + NADH + trans-Hex-2-enoyl-[acyl-carrier protein] -> Hexanoyl-ACP (n-C6:0ACP) + NAD+ | cytosol | 1.3.1.9 | - | -
3OAS80: 3-oxoacyl-[acyl-carrier-protein] synthase (n-C8:0) | H+ + Hexanoyl-ACP (n-C6:0ACP) + Malonyl-[acyl-carrier protein] -> 3-Oxooctanoyl-[acyl-carrier protein] + acyl carrier protein + CO2 | cytosol | 2.3.1.41 | ERR1203975.contigs.RAST.CDS.1283 and ERR1203975.contigs.RAST.CDS.1278 | -
3OAR80: 3-oxoacyl-[acyl-carrier-protein] reductase (n-C8:0) | 3-Oxooctanoyl-[acyl-carrier protein] + H+ + NADPH <-> (R)-3-Hydroxyoctanoyl-[acyl-carrier protein] + NADP+ | cytosol | 1.1.1.100 | ERR1203975.contigs.RAST.CDS.1282 or ERR1203975.contigs.RAST.CDS.1504 or ERR1203975.contigs.RAST.CDS.1505 | -
3HAD80: 3-hydroxyacyl-[acyl-carrier-protein] dehydratase (n-C8:0) | (R)-3-Hydroxyoctanoyl-[acyl-carrier protein] -> H2O + trans-Oct-2-enoyl-[acyl-carrier protein] | cytosol | 4.2.1.59 | - | -
EAR80x: enoyl-[acyl-carrier-protein] reductase (NADH) (n-C8:0) | H+ + NADH + trans-Oct-2-enoyl-[acyl-carrier protein] -> NAD+ + Octanoyl-ACP (n-C8:0ACP) | cytosol | 1.3.1.9 | - | -
3OAS6M7: 6-methyl-heptanoyl-ACPmalonyl-[acyl-carrier-protein] C-acyltransferase (decarboxylating) | 6-methyl-heptanoyl-ACP + H+ + Malonyl-[acyl-carrier protein] -> 8-methyl-3-oxo-nonanoyl-ACP + acyl carrier protein + CO2 | cytosol | 2.3.1.41 | ERR1203975.contigs.RAST.CDS.1283 and ERR1203975.contigs.RAST.CDS.1278 | -
3OAR8M9: 8-methyl-3-oxo-nonanoyl-ACPNADP+ oxidoreductase | 8-methyl-3-oxo-nonanoyl-ACP + H+ + NADPH <-> 8-methyl-3-hydroxy-nonanoyl-ACP + NADP+ | cytosol | 1.1.1.100 | ERR1203975.contigs.RAST.CDS.1505 or ERR1203975.contigs.RAST.CDS.1504 or ERR1203975.contigs.RAST.CDS.1282 | -
3OAS8M9: 8-methyl-nonanoyl-ACPmalonyl-[acyl-carrier-protein] C-acyltransferase (decarboxylating) | 8-methyl-nonanoyl-ACP + H+ + Malonyl-[acyl-carrier protein] -> 10-methyl-3-oxo-undecanoyl-ACP + acyl carrier protein + CO2 | cytosol | 2.3.1.41 | ERR1203975.contigs.RAST.CDS.1283 and ERR1203975.contigs.RAST.CDS.1278 | -
3OAR10M11: 10-methyl-3-oxo-undecanoyl-ACPNADP+ oxidoreductase | 10-methyl-3-oxo-undecanoyl-ACP + H+ + NADPH <-> 10-methyl-3-hydroxy-undecanoyl-ACP + NADP+ | cytosol | 1.1.1.100 | ERR1203975.contigs.RAST.CDS.1504 or ERR1203975.contigs.RAST.CDS.1282 or ERR1203975.contigs.RAST.CDS.1505 | -
KAS14: beta-ketoacyl-ACP synthase | Acetyl-ACP + H+ + Malonyl-[acyl-carrier protein] -> acyl carrier protein + Acetoacetyl-ACP + CO2 | cytosol | 2.3.1.41 | ERR1203975.contigs.RAST.CDS.1283 and ERR1203975.contigs.RAST.CDS.1278 | -
3OAR40: 3-oxoacyl-[acyl-carrier-protein] reductase (n-C4:0) | Acetoacetyl-ACP + H+ + NADPH <-> (3R)-3-Hydroxyacyl-[acyl-carrier protein] + NADP+ | cytosol | 1.1.1.100 | ERR1203975.contigs.RAST.CDS.1505 or ERR1203975.contigs.RAST.CDS.1282 or ERR1203975.contigs.RAST.CDS.1504 | -
3HAD40: 3-hydroxyacyl-[acyl-carrier-protein] dehydratase (n-C4:0) | (3R)-3-Hydroxyacyl-[acyl-carrier protein] -> But-2-enoyl-[acyl-carrier protein] + H2O | cytosol | 4.2.1.59 | - | -
EAR40x: enoyl-[acyl-carrier-protein] reductase (NADH) (n-C4:0) | But-2-enoyl-[acyl-carrier protein] + H+ + NADH -> Butyryl-ACP (n-C4:0ACP) + NAD+ | cytosol | 1.3.1.9 | - | -

Genes: ERR1203975.contigs.RAST.CDS.1504, ERR1203975.contigs.RAST.CDS.1282, ERR1203975.contigs.RAST.CDS.1505, ERR1203975.contigs.RAST.CDS.1283, ERR1203975.contigs.RAST.CDS.1278, ERR1203975.contigs.RAST.CDS.2197, ERR1203975.contigs.RAST.CDS.1686, ERR1203975.contigs.RAST.CDS.2198, ERR1203975.contigs.RAST.CDS.2824, ERR1203975.contigs.RAST.CDS.2200, ERR1203975.contigs.RAST.CDS.1812